Organism: Rugamonas brunnea. Proteins placed by automatic annotation (unreviewed entries).

Sub-pathway: D-glyceraldehyde 3-phosphate and glycerone phosphate from D-glucose
Step 2 of 4: glucose-6-phosphate isomerase (EC 5.3.1.9). Genes: pgi (H3H37_21835, A0A7W2IDR6)
  alpha-D-glucose 6-phosphate = beta-D-fructose 6-phosphate [RHEA:11816]
Step 3 of 4: diphosphate--fructose-6-phosphate 1-phosphotransferase (EC 2.7.1.90). Genes: pfp (H3H37_18605, A0A7W2ID68)
  beta-D-fructose 6-phosphate + diphosphate = beta-D-fructose 1,6-bisphosphate + phosphate + H(+) [RHEA:13613]
Step 3 of 4: 6-phosphofructokinase (EC 2.7.1.11). Genes: pfkA (H3H37_02035, A0A7W2ENM9)
  beta-D-fructose 6-phosphate + ATP = beta-D-fructose 1,6-bisphosphate + ADP + H(+) [RHEA:16109]
Step 4 of 4: fructose-bisphosphate aldolase (EC 4.1.2.13). Genes: H3H37_18480 (A0A7W2EUW5)
  beta-D-fructose 1,6-bisphosphate = D-glyceraldehyde 3-phosphate + dihydroxyacetone phosphate [RHEA:14729]

Sub-pathway: D-glyceraldehyde 3-phosphate from glycerone phosphate
Step 1 of 1: triose-phosphate isomerase (EC 5.3.1.1). Genes: tpiA (H3H37_12030, A0A7W2ICA6)
  D-glyceraldehyde 3-phosphate = dihydroxyacetone phosphate [RHEA:18585]

Sub-pathway: pyruvate from D-glyceraldehyde 3-phosphate
Step 2 of 5: phosphoglycerate kinase (EC 2.7.2.3). Genes: pgk (H3H37_18490, A0A7W2EUV0)
  (2R)-3-phosphoglycerate + ATP = (2R)-3-phospho-glyceroyl phosphate + ADP [RHEA:14801]
Step 3 of 5: phosphoglycerate mutase (2,3-diphosphoglycerate-dependent) (EC 5.4.2.11); phosphoglycerate mutase (2,3-diphosphoglycerate-independent) (EC 5.4.2.12). Genes: gpmA (H3H37_09145, A0A7W2ERK6)
  (2R)-2-phosphoglycerate = (2R)-3-phosphoglycerate [RHEA:15901]
Step 4 of 5: phosphopyruvate hydratase (EC 4.2.1.11). Genes: eno (H3H37_21635, A0A7W2EW30), eno (H3H37_00590, A0A7W2IA60)
  (2R)-2-phosphoglycerate = phosphoenolpyruvate + H2O [RHEA:10164]
Step 5 of 5: pyruvate kinase (EC 2.7.1.40). Genes: pyk (H3H37_18485, A0A7W2EUZ4), pyk (H3H37_00595, A0A7W2I9X2), pyk (H3H37_14935, A0A7W2ICU9)
  pyruvate + ATP = phosphoenolpyruvate + ADP + H(+) [RHEA:18157]

Pathway: glycolysis (carbohydrate degradation) in Rugamonas brunnea.
